Cytoskeleton organisation > microfilament network > actin polymerisation > SCAR/WAVE ARP2/3-activating complex > component ABIL
Musa acuminata, MapMan bin assignment (PLAZA 5.0)

Identifier: 20.2.2.2.5
Parent bin: Cytoskeleton organisation > microfilament network > actin polymerisation > SCAR/WAVE ARP2/3-activating complex

Genes assigned to this bin (12):
Ma01_g23260, Ma03_g17170, Ma03_g33130, Ma05_g09260, Ma06_g28500, Ma06_g33590, Ma07_g14570, Ma07_g26130, Ma08_g21340, Ma09_g05260, Ma09_g06160, Ma10_g02580
